[NiFe] hydrogenase maturation in Pleomorphomonas carboxyditropha

Class: Protein modification. Proteins placed by automatic annotation (unreviewed entries).

Member. Genes: hypF (CJ014_23160, A0A2G9WRE3)
  C-terminal L-cysteinyl-[HypE protein] + carbamoyl phosphate + ATP + H2O = C-terminal S-carboxamide-L-cysteinyl-[HypE protein] + AMP + phosphate + diphosphate + H(+) [RHEA:55636]
